superpathway of gluconate degradation

Organism: Drosophila melanogaster
Source: FlyCyc (gene list; steps from MetaCyc) (computationally predicted pathway/genome database)

Identifier: GLUCONSUPER-PWY
Synonyms: gluconate utilization
Pathway class: Carboxylic Acid Degradation
Linked pathways: D-gluconate 6-phosphate -> Entner-Doudoroff shunt
Expected taxonomic range: Opisthokonta; Bacteria

Reaction steps:
1. ATP + D-gluconate => H+ + D-gluconate 6-phosphate + ADP (EC 2.7.1.12; GLUCONOKIN-RXN)

Genes (3): Rpi, Pgd, Ndf
